Lipoprotein biosynthesis (diacylglyceryl transfer) in Flavobacterium urocaniciphilum

Class: Protein modification. Proteins placed by automatic annotation (unreviewed entries).

Member: phosphatidylglycerol--prolipoprotein diacylglyceryl transferase (EC 2.5.1.145). Genes: lgt (SAMN05444005_102548, A0A1H9B8D9)
  L-cysteinyl-[prolipoprotein] + a 1,2-diacyl-sn-glycero-3-phospho-(1'-sn-glycerol) = an S-1,2-diacyl-sn-glyceryl-L-cysteinyl-[prolipoprotein] + sn-glycerol 1-phosphate + H(+) [RHEA:56712]
